One subsystem of Aory_draft (panAsp-GEM), a genome-scale metabolic model of Aspergillus oryzae: 12 reactions and 8 genes.

- chorismate → 4-hydroxybenzoate + pyruvate in the cytosol. Chorismate pyruvate lyase (EC 4.1.3.-), no gene assigned.
- 4-hydroxybenzoate + octaprenyl diphosphate → 4-hydroxy-3-octaprenylbenzoate + diphosphate in the cytosol. 4-hydroxybenzoate octaprenyltransferase (EC 2.5.1.-), encoded by AO090102000541.
- 4-hydroxy-3-octaprenylbenzoate → 2-octaprenylphenol + CO2 in the cytosol. 3-octaprenyl-4-hydroxybenzoate carboxy-lyase (EC 4.1.1.-), encoded by AO090023000977.
- 2-octaprenylphenol + oxygen → 6-hydroxy-2-octaprenylphenol in the cytosol. 2-octaprenylphenol hydroxylase (EC 1.13.14.-), no gene assigned.
- 6-hydroxy-2-octaprenylphenol + S-adenosyl-L-methionine → 6-methoxy-2-octaprenylphenol + S-adenosyl-L-homocysteine in the cytosol. 3-demethylubiquinone-9 3-O-methyltransferase (EC 2.1.1.64), no gene assigned.
- 4-hydroxy-3-octaprenylbenzoate → 2-octaprenylphenol + CO2 in the cytosol. 3-octaprenyl-4-hydroxybenzoate carboxy-lyase (EC 4.1.1.-), encoded by AO090020000415.
- 4-hydroxy-3-octaprenylbenzoate → 2-octaprenylphenol + CO2 in the cytosol. 3-octaprenyl-4-hydroxybenzoate carboxy-lyase (EC 4.1.1.-), encoded by AO090009000563.
- 4-hydroxybenzoate + NADPH + oxygen → H2O + 3,4-dihydroxybenzoate + NADP(+) in the cytosol. P-hydroxybenzoate hydroxylase (EC 1.14.13.2), encoded by AO090009000093.
- 6-methoxy-2-octaprenylphenol + oxygen → 6-methoxy-2-octaprenyl-1,4-benzoquinone in the mitochondrion. 2-octaprenyl-6-methoxyphenol hydroxylase (EC 1.14.13.-), encoded by AO090023000711.
- 6-methoxy-2-octaprenyl-1,4-benzoquinone + S-adenosyl-L-methionine → 3-methyl-6-methoxy-2-octaprenyl-1,4-benzoquinone + S-adenosyl-L-homocysteine in the mitochondrion. Ubiquinone biosynthesis methlytransferase (EC 2.1.1.-), encoded by AO090003000530.
- 3-methyl-6-methoxy-2-octaprenyl-1,4-benzoquinone + oxygen → 3-demethylubiquinone-8 in the mitochondrion. 2-octaprenyl-3-methyl-6-methoxy-1,4-benzoquinone hydroxylase (EC 1.14.13.-), encoded by AO090005000037.
- 3-demethylubiquinone-8 + S-adenosyl-L-methionine → ubiquinone + S-adenosyl-L-homocysteine in the mitochondrion. 3-demethylubiquinone-9 3-O-methyltransferase (EC 2.1.1.64), no gene assigned.

Subsystem: Ubiquinone biosynthesis